Clusters of the STRING functional association network
Organism: Oryza nivara
Each line gives the genes, then the name.

A0A0E0FGD3, A0A0E0FKW3, A0A0E0FRT0, A0A0E0FUI7, A0A0E0FY82, A0A0E0G4S5, A0A0E0G776, A0A0E0GAV3, A0A0E0GB89, A0A0E0GBF0, A0A0E0GBF2, A0A0E0GBI6, A0A0E0GCD7, A0A0E0GH17, A0A0E0GKR7, A0A0E0GLS6, A0A0E0GMW8, A0A0E0H0N3, A0A0E0H3S6, A0A0E0H472, A0A0E0H4M0, A0A0E0H8H3, A0A0E0HDV3, A0A0E0HJF3, A0A0E0HLC6, A0A0E0HN33, A0A0E0HNN6, A0A0E0HNX6, A0A0E0HQ15, A0A0E0HQD3, OrniCt005, A0A0E0HTP0, A0A0E0HYW1, A0A0E0ICL7, A0A0E0ICS8, A0A0E0ILB8, A0A0E0IPM5, A0A0E0IW09, A0A0E0IX69, A0A0E0IXG6, A0A0E0IZZ4, A0A0E0J921 -> Mixed, incl. Cucumisin-like catalytic domain, and E3 ubiquitin-protein ligase RNF126-like, zinc-ribbon
A0A0E0FGD3, A0A0E0FRT0, A0A0E0FUI7, A0A0E0FY82, A0A0E0G776, A0A0E0GB89, A0A0E0GBF0, A0A0E0GBF2, A0A0E0GBI6, A0A0E0GH17, A0A0E0GKR7, A0A0E0H0N3, A0A0E0H3S6, A0A0E0H472, A0A0E0H4M0, A0A0E0H8H3, A0A0E0HDV3, A0A0E0HJF3, A0A0E0HLC6, A0A0E0HN33, A0A0E0HNN6, A0A0E0HQ15, A0A0E0HQD3, OrniCt005, A0A0E0HTP0, A0A0E0HYW1, A0A0E0ICL7, A0A0E0ICS8, A0A0E0ILB8, A0A0E0IPM5, A0A0E0IW09, A0A0E0IX69, A0A0E0J921 -> Mixed, incl. Cucumisin-like catalytic domain, and E3 ubiquitin-protein ligase RNF126-like, zinc-ribbon
A0A0E0FGD3, A0A0E0FRT0, A0A0E0FUI7, A0A0E0FY82, A0A0E0G776, A0A0E0GB89, A0A0E0GBF2, A0A0E0GBI6, A0A0E0GH17, A0A0E0GKR7, A0A0E0H0N3, A0A0E0H3S6, A0A0E0H472, A0A0E0H4M0, A0A0E0H8H3, A0A0E0HDV3, A0A0E0HJF3, A0A0E0HLC6, A0A0E0HN33, A0A0E0HQ15, A0A0E0HQD3, OrniCt005, A0A0E0HTP0, A0A0E0HYW1, A0A0E0ICL7, A0A0E0ILB8, A0A0E0IPM5, A0A0E0IW09 -> Mixed, incl. E3 ubiquitin-protein ligase RNF126-like, zinc-ribbon, and Cucumisin-like catalytic domain
A0A0E0FUI7, A0A0E0FY82, A0A0E0GB89, A0A0E0GBF2, A0A0E0GH17, A0A0E0H3S6, A0A0E0H472, A0A0E0H4M0, A0A0E0H8H3, A0A0E0HDV3, A0A0E0HQ15, A0A0E0HQD3, OrniCt005, A0A0E0HTP0, A0A0E0IW09 -> Mixed, incl. Cucumisin-like catalytic domain, and Zinc-ribbon
A0A0E0FY82, A0A0E0GB89, A0A0E0GH17, A0A0E0H3S6, A0A0E0H472, A0A0E0H4M0, A0A0E0H8H3, A0A0E0HQ15, A0A0E0HQD3, A0A0E0HTP0 -> Mixed, incl. Peptidase S8, subtilisin, Asp-active site, and Domain of unknown function DUF1117
A0A0E0H3S6, A0A0E0H4M0, A0A0E0H8H3, A0A0E0HQ15, A0A0E0HTP0 -> Mixed, incl. Domain of unknown function DUF1117, and Peptidase S8, subtilisin, Asp-active site
A0A0E0FUI7, A0A0E0GBF2, A0A0E0HDV3, OrniCt005, A0A0E0IW09 -> Mixed, incl. Negative regulation of gibberellic acid mediated signaling pathway, and Putative GTP-ase activating proteins for the small GTPase, ARF
A0A0E0FRT0, A0A0E0H0N3, A0A0E0HJF3, A0A0E0HLC6, A0A0E0HYW1, A0A0E0ICL7, A0A0E0IPM5 -> Mixed, incl. RING-H2 finger protein ATL10/ATL75-79-like, and Negative regulation of gibberellic acid mediated signaling pathway
A0A0E0GAV3, A0A0E0GCD7, A0A0E0GMW8, A0A0E0HNX6, A0A0E0IXG6 -> Mixed, incl. Peptidase S8, subtilisin, Asp-active site, and E3 ubiquitin-protein ligase RING1-like
A0A0E0FTB2, A0A0E0G2N7, A0A0E0G358, A0A0E0G4S4, A0A0E0GAW9, A0A0E0GCM0, A0A0E0GGV6, A0A0E0GN04, A0A0E0GNR5, A0A0E0H643, A0A0E0HF34, A0A0E0HH27, A0A0E0HHT0, A0A0E0HIH1, A0A0E0HM21, A0A0E0HMR6, A0A0E0HN20, A0A0E0HS01, A0A0E0I4H7, A0A0E0I8Z7, A0A0E0IAB0, A0A0E0IDP3, A0A0E0IG25, A0A0E0IGE7, A0A0E0IGM5, A0A0E0IGM7, A0A0E0IN33, A0A0E0IZZ6 -> Mostly uncharacterized, incl. E3 ubiquitin-protein ligase MBR1/2-like, and RING domain-containing protein NIP1/2-like
A0A0E0FTB2, A0A0E0G2N7, A0A0E0G358, A0A0E0G4S4, A0A0E0GAW9, A0A0E0GCM0, A0A0E0GGV6, A0A0E0GN04, A0A0E0GNR5, A0A0E0H643, A0A0E0HF34, A0A0E0HH27, A0A0E0HIH1, A0A0E0HMR6, A0A0E0HN20, A0A0E0HS01, A0A0E0I8Z7, A0A0E0IAB0, A0A0E0IDP3, A0A0E0IGE7, A0A0E0IGM5, A0A0E0IGM7 -> Mostly uncharacterized, incl. RING-H2 finger protein ATL1/ATL16-like, and E3 ubiquitin-protein ligase MBR1/2-like
A0A0E0FTB2, A0A0E0G358, A0A0E0GCM0, A0A0E0GGV6, A0A0E0GNR5, A0A0E0H643, A0A0E0HF34, A0A0E0HIH1, A0A0E0HMR6, A0A0E0IAB0, A0A0E0IDP3, A0A0E0IGE7, A0A0E0IGM5 -> Mixed, incl. RING-H2 finger protein ATL1/ATL16-like, and Probable E3 ubiquitin-protein ligase XERICO-like
A0A0E0FTB2, A0A0E0GNR5, A0A0E0HF34, A0A0E0IAB0, A0A0E0IGM5 -> Mixed, incl. RING-H2 finger protein ATL10/ATL75-79-like, and E3 ubiquitin-protein ligase RING1-like
A0A0E0GCM0, A0A0E0GGV6, A0A0E0H643, A0A0E0HIH1, A0A0E0HMR6, A0A0E0IDP3 -> Mixed, incl. Probable E3 ubiquitin-protein ligase XERICO-like, and Response to symbiotic fungus
A0A0E0G4S4, A0A0E0GAW9, A0A0E0GN04, A0A0E0HH27, A0A0E0HS01, A0A0E0I8Z7, A0A0E0IGM7 -> Mixed, incl. RING-H2 finger protein ATL67-70, and E3 ubiquitin-protein ligase MBR1/2-like
A0A0E0HHT0, A0A0E0HM21, A0A0E0I4H7, A0A0E0IG25, A0A0E0IN33, A0A0E0IZZ6 -> Mixed, incl. RING domain-containing protein NIP1/2-like, and E3 ubiquitin-protein ligase MBR1/2-like
A0A0E0FKW4, A0A0E0FLY2, A0A0E0FW47, A0A0E0G8L4, A0A0E0GFD3, A0A0E0HDC1, A0A0E0HKU5, A0A0E0HYK9, A0A0E0IHY9, A0A0E0IKT0, A0A0E0IMV8, A0A0E0INF2, A0A0E0ITG4, A0A0E0IY08, A0A0E0J4E9, A0A0E0J6Q0 -> Mixed, incl. RING-H2 finger protein ATL10/ATL75-79-like, and E3 ubiquitin-protein ligase RING1-like
A0A0E0G8L4, A0A0E0GFD3, A0A0E0IKT0, A0A0E0J4E9, A0A0E0J6Q0 -> Golgi transport complex, and Ring finger
A0A0E0FW47, A0A0E0HKU5, A0A0E0IMV8, A0A0E0INF2, A0A0E0ITG4 -> Mixed, incl. E3 ubiquitin ligase BIG BROTHER-like, and RING-H2 finger protein ATL10/ATL75-79-like
A0A0E0FGJ9, A0A0E0FST4, A0A0E0G6R6, A0A0E0HRZ5, A0A0E0J6H7 -> Mixed, incl. RING-H2 finger protein ATL67-70, and E3 ubiquitin-protein ligase MBR1/2-like
A0A0E0FHL9, A0A0E0FHM1, A0A0E0FQD9, A0A0E0H2J6, A0A0E0H4D5, A0A0E0HLK1 -> Signaling by ALK, and Peptidase M50
A0A0E0FFW3, A0A0E0FXI0, A0A0E0G856, A0A0E0GDW7, A0A0E0GLI4, A0A0E0GM44, A0A0E0GNF3, A0A0E0GNF5, A0A0E0GSR8, A0A0E0GUF7, A0A0E0HQK2, A0A0E0HST5, A0A0E0HZF1, A0A0E0IFG9, A0A0E0IID0, A0A0E0IRR0, A0A0E0J1A5, A0A0E0J5H9, A0A0E0J6Q9, A0A0E0J9L3, A0A0E0J9L6, A0A0E0J9L7 -> Mixed, incl. GPN-loop GTPase, and E3 ubiquitin-protein ligase RING1-like
A0A0E0FFW3, A0A0E0FXI0, A0A0E0G856, A0A0E0GDW7, A0A0E0GLI4, A0A0E0GM44, A0A0E0GNF3, A0A0E0GNF5, A0A0E0GSR8, A0A0E0HQK2, A0A0E0HST5, A0A0E0IID0, A0A0E0J1A5, A0A0E0J9L3, A0A0E0J9L6, A0A0E0J9L7 -> Mixed, incl. GPN-loop GTPase, and Zinc-ribbon
A0A0E0FXI0, A0A0E0G856, A0A0E0GLI4, A0A0E0GM44, A0A0E0GNF5, A0A0E0GSR8, A0A0E0HST5, A0A0E0J1A5, A0A0E0J9L3, A0A0E0J9L7 -> GPN-loop GTPase, and GTPase activity
A0A0E0FXI0, A0A0E0G856, A0A0E0GLI4, A0A0E0GSR8, A0A0E0HST5 -> GPN-loop GTPase, and GTPase activity
A0A0E0FQQ2, A0A0E0G297, A0A0E0G8L6, A0A0E0GGV7, A0A0E0GIQ7, A0A0E0GNL1, A0A0E0GY33, A0A0E0H1J3, A0A0E0H660, A0A0E0H950, A0A0E0HA13, A0A0E0HB12, A0A0E0HG50, A0A0E0HI65, A0A0E0HTT7, A0A0E0I412, A0A0E0ID24, A0A0E0IL19, A0A0E0IWM7, A0A0E0J438 -> Mixed, incl. E3 ubiquitin-protein ligase RING1-like, and E3 ubiquitin-protein ligase MBR1/2-like
A0A0E0GGV7, A0A0E0GIQ7, A0A0E0GNL1, A0A0E0GY33, A0A0E0HA13, A0A0E0HB12, A0A0E0HI65, A0A0E0HTT7, A0A0E0I412, A0A0E0ID24, A0A0E0IWM7, A0A0E0J438 -> Mixed, incl. E3 ubiquitin-protein ligase MBR1/2-like, and E3 ubiquitin-protein ligase RING1-like
A0A0E0GNL1, A0A0E0HA13, A0A0E0HTT7, A0A0E0ID24, A0A0E0IWM7, A0A0E0J438 -> Mixed, incl. E3 ubiquitin-protein ligase MBR1/2-like, and Zinc-ribbon
A0A0E0FQQ2, A0A0E0G8L6, A0A0E0H950, A0A0E0HG50, A0A0E0IL19 -> Mixed, incl. RNA polymerase subunit RPABC4/transcription elongation factor Spt4, and E3 ubiquitin-protein ligase MBR1/2-like
A0A0E0FIC7, A0A0E0FK88, A0A0E0FM14, A0A0E0FN34, A0A0E0FQ08, A0A0E0FQ09, A0A0E0FQ10, A0A0E0FQA0, A0A0E0G183, A0A0E0G3G8, A0A0E0G7R4, A0A0E0GBE4, A0A0E0GH44, A0A0E0GNA4, A0A0E0GP04, A0A0E0H0H2, A0A0E0H522, A0A0E0HG04, A0A0E0HKS6, A0A0E0HKZ0, A0A0E0HM07, A0A0E0HTD4, A0A0E0HTU7, A0A0E0I3L3, A0A0E0I6I2, A0A0E0I7E3, A0A0E0IBM6, A0A0E0IC11, A0A0E0ID70, A0A0E0ID83, A0A0E0IKX9, A0A0E0IMK4, A0A0E0IPG5, A0A0E0IWW0, A0A0E0IXA0, A0A0E0J6W5 -> Mixed, incl. Carbonate dehydratase activity, and Zinc finger, RanBP2-type superfamily
A0A0E0FIC7, A0A0E0FK88, A0A0E0FM14, A0A0E0FN34, A0A0E0FQ08, A0A0E0FQ09, A0A0E0FQ10, A0A0E0FQA0, A0A0E0G183, A0A0E0G3G8, A0A0E0G7R4, A0A0E0GH44, A0A0E0GNA4, A0A0E0GP04, A0A0E0H0H2, A0A0E0H522, A0A0E0HKS6, A0A0E0HKZ0, A0A0E0HM07, A0A0E0HTD4, A0A0E0HTU7, A0A0E0I3L3, A0A0E0IBM6, A0A0E0IC11, A0A0E0ID70, A0A0E0ID83, A0A0E0IKX9, A0A0E0IMK4, A0A0E0IWW0, A0A0E0IXA0, A0A0E0J6W5 -> Carbonate dehydratase activity, and Zinc finger, RanBP2-type superfamily
A0A0E0FIC7, A0A0E0FK88, A0A0E0FM14, A0A0E0FN34, A0A0E0FQ08, A0A0E0FQ09, A0A0E0FQ10, A0A0E0FQA0, A0A0E0G3G8, A0A0E0G7R4, A0A0E0GH44, A0A0E0GNA4, A0A0E0GP04, A0A0E0H0H2, A0A0E0HKS6, A0A0E0HKZ0, A0A0E0HM07, A0A0E0HTD4, A0A0E0HTU7, A0A0E0I3L3, A0A0E0IBM6, A0A0E0IC11, A0A0E0ID70, A0A0E0ID83, A0A0E0IKX9, A0A0E0J6W5 -> Carbonate dehydratase activity, and Zinc finger, RanBP2-type superfamily
A0A0E0FIC7, A0A0E0FM14, A0A0E0FQ08, A0A0E0FQ09, A0A0E0FQ10, A0A0E0FQA0, A0A0E0G7R4, A0A0E0GH44, A0A0E0GNA4, A0A0E0H0H2, A0A0E0HTD4, A0A0E0IC11, A0A0E0ID70, A0A0E0ID83, A0A0E0IKX9, A0A0E0J6W5 -> Alpha carbonic anhydrase domain, and Carbon utilization
A0A0E0FIC7, A0A0E0FM14, A0A0E0FQ09, A0A0E0FQ10, A0A0E0FQA0, A0A0E0GNA4, A0A0E0H0H2, A0A0E0HTD4, A0A0E0ID83, A0A0E0IKX9, A0A0E0J6W5 -> Alpha carbonic anhydrase domain, and Carbonic anhydrase
A0A0E0FIC7, A0A0E0FQ10, A0A0E0GNA4, A0A0E0H0H2, A0A0E0IKX9, A0A0E0J6W5 -> Eukaryotic-type carbonic anhydrase, and Carbonic anhydrase
A0A0E0FK88, A0A0E0G3G8, A0A0E0GP04, A0A0E0HKS6, A0A0E0HM07, A0A0E0IBM6 -> Zinc finger, RanBP2-type superfamily, and Rhomboid family
A0A0E0GBE4, A0A0E0HG04, A0A0E0I6I2, A0A0E0I7E3, A0A0E0IPG5 -> E3 ubiquitin-protein ligase RING1-like, and Ring finger
A0A0E0GFT3, A0A0E0GNE3, A0A0E0H4L4, A0A0E0H583, A0A0E0H5C2 -> Mixed, incl. E3 ubiquitin-protein ligase BIG BROTHER, and RING-H2 finger protein ATL1/ATL16-like
A0A0E0FJB8, A0A0E0FVB1, A0A0E0H2X1, A0A0E0HFS9, A0A0E0HWH6, A0A0E0J117 -> Mixed, incl. D-aminoacyl-tRNA deacylase activity, and Transmembrane amino acid transporter protein
A0A0E0FGP3, A0A0E0FJ72, A0A0E0FYL8, A0A0E0FYM1, A0A0E0FYQ8, A0A0E0FYQ9, A0A0E0G4A4, A0A0E0G841, A0A0E0GAE7, A0A0E0GC23, A0A0E0GGT3, A0A0E0GHP8, A0A0E0GLK3, A0A0E0GQA6, A0A0E0GR90, A0A0E0H527, A0A0E0H828, A0A0E0HDR8, A0A0E0HLA3, A0A0E0HMZ4, A0A0E0HS51, A0A0E0I158, A0A0E0I8B6, A0A0E0I9X2, A0A0E0IBB8, A0A0E0IG53, A0A0E0IHQ3, A0A0E0IMI6, A0A0E0ISD6, A0A0E0ISQ6, A0A0E0IW14, A0A0E0IYD6, A0A0E0J4R0, A0A0E0J564, A0A0E0J6H5 -> Mixed, incl. Sodium/calcium exchanger protein, and Insertion of tail-anchored proteins into the endoplasmic reticulum membrane
